Protein homeostasis > ubiquitin-proteasome system > ubiquitin-fold protein conjugation > RUB/NEDD8 conjugation (neddylation) > RUB ligase E3 activities > RUB ligase E3 protein (DCN1)
Physcomitrium patens, MapMan bin assignment (PLAZA 5.0)

Identifier: 19.2.2.3.4.2
Parent bin: Protein homeostasis > ubiquitin-proteasome system > ubiquitin-fold protein conjugation > RUB/NEDD8 conjugation (neddylation) > RUB ligase E3 activities

Genes assigned to this bin (3):
- Pp3c10_17770
- LOC112289637 (uncharacterized LOC112289637)
- LOC112279633 (uncharacterized LOC112279633)
